MapMan bin: Protein translocation > mitochondrion > inner mitochondrion membrane presequence-dependent insertion system > membrane insertase (Oxa1)
Species: Lupinus albus
Database: MapMan bin assignment (PLAZA 5.0)
Identifier: 23.2.5.1
Parent bin: Protein translocation > mitochondrion > inner mitochondrion membrane presequence-dependent insertion system

Genes assigned to this bin (3):
- Lalb_Chr20g0108181
- Lalb_Chr25g0283571
- Lalb_Chr25g0283581
